One subsystem of Psychrobacter_glaciei_S2_bc02__testmultiplegenomes_RAST_fbamodel_SEED_model (TheMEMOLab/SalmonMicrobialGenomeAtlas_SMGA), a genome-scale metabolic model of Psychrobacter glaciei: 8 reactions and 8 genes.
The model file names no subsystems; reactions are grouped by the subsystem or pathway that their identifiers have in BiGG, VMH, KEGG or MetaCyc, so a group may be only a fragment of its pathway.

1. 3 oxo glutaryl acp methyl ester synthase
   Malonyl-acyl-carrierprotein- + Malonyl-acp-methyl-ester <-> CO2 + ACP + 3-Ketoglutaryl-ACP-methyl-ester  (cytosol_0)
   Genes: Psychrobacter_glaciei_S2_bc02__testmultiplegenomes.RAST.CDS.1596 or (Psychrobacter_glaciei_S2_bc02__testmultiplegenomes.RAST.CDS.1693 or Psychrobacter_glaciei_S2_bc02__testmultiplegenomes.RAST.CDS.1694)

2. 3-oxo-glutaryl-[acp] methyl ester reductase, EC 1.1.1.100
   NADPH + H+ + 3-Ketoglutaryl-ACP-methyl-ester <-> NADP + 3-Hydroxyglutaryl-ACP-methyl-ester  (cytosol_0)
   Genes: Psychrobacter_glaciei_S2_bc02__testmultiplegenomes.RAST.CDS.2748

3. RXN-11477, EC 4.2.1.59
   3-Hydroxyglutaryl-ACP-methyl-ester -> H2O + Enoylglutaryl-ACP-methyl-esters  (cytosol_0)
   Genes: Psychrobacter_glaciei_S2_bc02__testmultiplegenomes.RAST.CDS.1112 or Psychrobacter_glaciei_S2_bc02__testmultiplegenomes.RAST.CDS.1113

4. RXN-11478, EC 1.3.1.10
   NADPH + H+ + Enoylglutaryl-ACP-methyl-esters <-> NADP + Glutaryl-ACP-methyl-esters  (cytosol_0)
   Genes: Psychrobacter_glaciei_S2_bc02__testmultiplegenomes.RAST.CDS.619

5. RXN-11479, EC 2.3.1.41
   Malonyl-acyl-carrierprotein- + Glutaryl-ACP-methyl-esters -> CO2 + ACP + 3-Ketopimeloyl-ACP-methyl-esters  (cytosol_0)
   Genes: Psychrobacter_glaciei_S2_bc02__testmultiplegenomes.RAST.CDS.1596

6. 3-oxo-pimeloyl-[acp] methyl ester reductase, EC 1.1.1.100
   NADPH + H+ + 3-Ketopimeloyl-ACP-methyl-esters <-> NADP + 3-hydroxypimeloyl-ACP-methyl-esters  (cytosol_0)
   Genes: Psychrobacter_glaciei_S2_bc02__testmultiplegenomes.RAST.CDS.2748

7. RXN-11481, EC 4.2.1.59
   3-hydroxypimeloyl-ACP-methyl-esters -> H2O + Enoylpimeloyl-ACP-methyl-esters  (cytosol_0)
   Genes: Psychrobacter_glaciei_S2_bc02__testmultiplegenomes.RAST.CDS.1112 or Psychrobacter_glaciei_S2_bc02__testmultiplegenomes.RAST.CDS.1113

8. biotin synthase, EC 2.8.1.6
   2 S-Adenosyl-L-methionine + L-Cysteine + Dethiobiotin -> L-Alanine + 2 L-Methionine + BIOT + 2 5'-Deoxyadenosine  (cytosol_0)
   Genes: Psychrobacter_glaciei_S2_bc02__testmultiplegenomes.RAST.CDS.1544

Subsystem: biotin biosynthesis I